A KEGG organism pathway
Organism: Pseudaeromonas aegiceratis (Prokaryotes > Bacteria > other Gammaproteobacteria > Pseudaeromonas)
Genes are placed on KEGG's reference pathway by orthology. The organism may not use every step.

Reactions
- UDP-N-acetyl-alpha-D-glucosamine => UDP-N-acetyl-3-(1-carboxyvinyl)-D-glucosamine. Phosphoenolpyruvate + UDP-N-acetyl-alpha-D-glucosamine <=> UDP-N-acetyl-3-(1-carboxyvinyl)-D-glucosamine + Orthophosphate (R00660, EC 2.5.1.7). Catalysed by UDP-N-acetylglucosamine 1-carboxyvinyltransferase: murA (ABHF91_14315).
- UDP-N-acetyl-3-(1-carboxyvinyl)-D-glucosamine => UDP-N-acetylmuramate. UDP-N-acetylmuramate + NAD+ <=> UDP-N-acetyl-3-(1-carboxyvinyl)-D-glucosamine + NADH + H+ (R03191, EC 1.3.1.98). Catalysed by UDP-N-acetylmuramate dehydrogenase: murB (ABHF91_15790).
- UDP-N-acetylmuramate => UDP-N-acetylmuramoyl-L-alanine. ATP + UDP-N-acetylmuramate + L-Alanine <=> ADP + Orthophosphate + UDP-N-acetylmuramoyl-L-alanine (R03193, EC 6.3.2.8). Catalysed by UDP-N-acetylmuramate--alanine ligase: murC (ABHF91_15355).
- UDP-N-acetylmuramoyl-L-alanine => UDP-N-acetylmuramoyl-L-alanyl-D-glutamate. ATP + UDP-N-acetylmuramoyl-L-alanine + D-Glutamate <=> ADP + Orthophosphate + UDP-N-acetylmuramoyl-L-alanyl-D-glutamate (R02783, EC 6.3.2.9). Catalysed by UDP-N-acetylmuramoylalanine--D-glutamate ligase: murD (ABHF91_15370).
- UDP-N-acetylmuramoyl-L-alanyl-gamma-D-glutamyl-L-lysine + D-Alanyl-D-alanine => UDPMurNAc(oyl-L-Ala-D-gamma-Glu-L-Lys-D-Ala-D-Ala). ATP + UDP-N-acetylmuramoyl-L-alanyl-gamma-D-glutamyl-L-lysine + D-Alanyl-D-alanine <=> ADP + Orthophosphate + UDPMurNAc(oyl-L-Ala-D-gamma-Glu-L-Lys-D-Ala-D-Ala) (R04573, EC 6.3.2.10). Catalysed by UDP-N-acetylmuramoyl-tripeptide--D-alanyl-D-alanine ligase: murF (ABHF91_15380).
- UDPMurNAc(oyl-L-Ala-D-gamma-Glu-L-Lys-D-Ala-D-Ala) + di-trans,poly-cis-Undecaprenyl phosphate => MurAc(oyl-L-Ala-D-gamma-Glu-L-Lys-D-Ala-D-Ala)-diphospho-undecaprenol. UDPMurNAc(oyl-L-Ala-D-gamma-Glu-L-Lys-D-Ala-D-Ala) + di-trans,poly-cis-Undecaprenyl phosphate <=> UMP + MurAc(oyl-L-Ala-D-gamma-Glu-L-Lys-D-Ala-D-Ala)-diphospho-undecaprenol (R05629, EC 2.7.8.13). Catalysed by phospho-N-acetylmuramoyl-pentapeptide-transferase: mraY (ABHF91_15375).
- MurAc(oyl-L-Ala-D-gamma-Glu-L-Lys-D-Ala-D-Ala)-diphospho-undecaprenol => Undecaprenyl-diphospho-N-acetylmuramoyl-(N-acetylglucosamine)-L-alanyl-gamma-D-glutamyl-L-lysyl-D-alanyl-D-alanine. MurAc(oyl-L-Ala-D-gamma-Glu-L-Lys-D-Ala-D-Ala)-diphospho-undecaprenol + UDP-N-acetyl-alpha-D-glucosamine <=> Undecaprenyl-diphospho-N-acetylmuramoyl-(N-acetylglucosamine)-L-alanyl-gamma-D-glutamyl-L-lysyl-D-alanyl-D-alanine + UDP (R05662, EC 2.4.1.227). Catalysed by UDP-N-acetylglucosamine--N-acetylmuramyl-(pentapeptide) pyrophosphoryl-undecaprenol N-acetylglucosamine transferase: murG (ABHF91_15360).
- UDP-N-acetylmuramoyl-L-alanyl-D-glutamate => UDP-N-acetylmuramoyl-L-alanyl-gamma-D-glutamyl-meso-2,6-diaminopimelate. ATP + UDP-N-acetylmuramoyl-L-alanyl-D-glutamate + meso-2,6-Diaminoheptanedioate <=> ADP + Orthophosphate + UDP-N-acetylmuramoyl-L-alanyl-gamma-D-glutamyl-meso-2,6-diaminopimelate (R02788, EC 6.3.2.13). Catalysed by UDP-N-acetylmuramoyl-L-alanyl-D-glutamate--2,6-diaminopimelate ligase: murE (ABHF91_15385).
- UDP-N-acetylmuramoyl-L-alanyl-gamma-D-glutamyl-meso-2,6-diaminopimelate + D-Alanyl-D-alanine => UDP-N-acetylmuramoyl-L-alanyl-D-glutamyl-6-carboxy-L-lysyl-D-alanyl-D-alanine. ATP + UDP-N-acetylmuramoyl-L-alanyl-gamma-D-glutamyl-meso-2,6-diaminopimelate + D-Alanyl-D-alanine <=> ADP + Orthophosphate + UDP-N-acetylmuramoyl-L-alanyl-D-glutamyl-6-carboxy-L-lysyl-D-alanyl-D-alanine (R04617, EC 6.3.2.10). Catalysed by UDP-N-acetylmuramoyl-tripeptide--D-alanyl-D-alanine ligase: murF.
- UDP-N-acetylmuramoyl-L-alanyl-D-glutamyl-6-carboxy-L-lysyl-D-alanyl-D-alanine + di-trans,poly-cis-Undecaprenyl phosphate => Undecaprenyl-diphospho-N-acetylmuramoyl-L-alanyl-D-glutamyl-meso-2,6-diaminopimeloyl-D-alanyl-D-alanine. UDP-N-acetylmuramoyl-L-alanyl-D-glutamyl-6-carboxy-L-lysyl-D-alanyl-D-alanine + di-trans,poly-cis-Undecaprenyl phosphate <=> UMP + Undecaprenyl-diphospho-N-acetylmuramoyl-L-alanyl-D-glutamyl-meso-2,6-diaminopimeloyl-D-alanyl-D-alanine (R05630, EC 2.7.8.13). Catalysed by phospho-N-acetylmuramoyl-pentapeptide-transferase: mraY.
- Undecaprenyl-diphospho-N-acetylmuramoyl-L-alanyl-D-glutamyl-meso-2,6-diaminopimeloyl-D-alanyl-D-alanine => Undecaprenyl-diphospho-N-acetylmuramoyl-(N-acetylglucosamine)-L-alanyl-D-glutamyl-meso-2,6-diaminopimeloyl-D-alanyl-D-alanine. Undecaprenyl-diphospho-N-acetylmuramoyl-L-alanyl-D-glutamyl-meso-2,6-diaminopimeloyl-D-alanyl-D-alanine + UDP-N-acetyl-alpha-D-glucosamine <=> Undecaprenyl-diphospho-N-acetylmuramoyl-(N-acetylglucosamine)-L-alanyl-D-glutamyl-meso-2,6-diaminopimeloyl-D-alanyl-D-alanine + UDP (R05032, EC 2.4.1.227). Catalysed by UDP-N-acetylglucosamine--N-acetylmuramyl-(pentapeptide) pyrophosphoryl-undecaprenol N-acetylglucosamine transferase: murG.
- UDP-N-acetyl-3-(1-carboxyvinyl)-D-glucosamine => UDP-N-acetylmuramate. UDP-N-acetylmuramate + NADP+ <=> UDP-N-acetyl-3-(1-carboxyvinyl)-D-glucosamine + NADPH + H+ (R03192, EC 1.3.1.98). Catalysed by UDP-N-acetylmuramate dehydrogenase: murB.
- D-Alanine <=> D-Alanyl-D-alanine. ATP + 2 D-Alanine <=> ADP + Orthophosphate + D-Alanyl-D-alanine (R01150, EC 6.3.2.4). Catalysed by D-alanine-D-alanine ligase: ABHF91_16470.
- trans,trans-Farnesyl diphosphate => di-trans,poly-cis-Undecaprenyl diphosphate. trans,trans-Farnesyl diphosphate + 8 Isopentenyl diphosphate <=> di-trans,poly-cis-Undecaprenyl diphosphate + 8 Diphosphate (R06447, EC 2.5.1.31). Catalysed by undecaprenyl diphosphate synthase: uppS (ABHF91_12370).
- di-trans,poly-cis-Undecaprenyl diphosphate => di-trans,poly-cis-Undecaprenyl phosphate. di-trans,poly-cis-Undecaprenyl diphosphate + H2O <=> di-trans,poly-cis-Undecaprenyl phosphate + Orthophosphate (R05627, EC 3.6.1.27). Catalysed by undecaprenyl-diphosphatase: ABHF91_00650, ABHF91_15495; undecaprenyl-diphosphatase: ABHF91_04415.

Other genes on the map
- mtgA (ABHF91_09200): (GenBank) monofunctional biosynthetic peptidoglycan transglycosylase [K03814; EC 2.4.99.28]
- ABHF91_03260: penicillin-binding protein 1A [K05366; EC 2.4.99.28, 3.4.16.4]
- mrcB (ABHF91_12800): (GenBank) penicillin-binding protein 1B [K05365; EC 2.4.99.28, 3.4.16.4]
- ftsW (ABHF91_15365): (GenBank) cell division protein FtsW [K03588; EC 2.4.99.28]
- rodA (ABHF91_13065): (GenBank) rod shape-determining protein RodA [K05837; EC 2.4.99.28]
- mrdA (ABHF91_13060): (GenBank) penicillin-binding protein 2 [K05515; EC 3.4.16.4]
- ABHF91_15390: penicillin-binding transpeptidase domain-containing protein [K03587; EC 3.4.16.4]
- ABHF91_13080: D-alanyl-D-alanine carboxypeptidase family protein [K07258; EC 3.4.16.4]
- dacB (ABHF91_06660): (GenBank) D-alanyl-D-alanine carboxypeptidase/D-alanyl-D-alanine-endopeptidase [K07259; EC 3.4.16.4, 3.4.21.-]

The pathway described above: Peptidoglycan biosynthesis - Pseudaeromonas aegiceratis
KEGG pathway pagi00550
Class: Metabolism > Glycan biosynthesis and metabolism
